Asparagine biosynthesis in Limnochorda pilosa HC45

Genome GCF_001544015.1 (Other_Bacillota); 1 of 2 orthologous groups present.

- AsnB, Asparagine synthetase B (glutamine-hydrolyzing) (COG0367; EC 6.3.5.4): LIP_RS14310 (WP_068139845.1, 539 aa), LIP_RS16050 (WP_068140683.1, 613 aa)
  L-aspartate + L-glutamine + ATP + H2O = L-asparagine + L-glutamate + AMP + diphosphate + H(+)
Not found in this genome: AsnA (COG2502)
